Response to cold temperature

Organism: Selaginella moellendorffii
Source: Plant Reactome R-SMO-8879007; GO: response to cold (GO:0009409)

Inferred computationally, by protein orthology, from the curated rice pathway; names of forms and residue numbers follow that pathway's proteins.

Parent pathway: Responses to stimuli: abiotic stimuli and stresses

Steps (the source gives no order):

1. expression of LOS2 homolog
Outputs: Homologues of LOS2 homolog
Location: nucleoplasm
Where:
  Homologues of LOS2 homolog = any of LOS2 homolog (LOC9644294), LOS2 homolog (LOC9633990)

2. expression of CTB1
Outputs: Homologues of CTB1
Location: nucleoplasm
Where:
  Homologues of CTB1 = any of LOC9643640, LOC9640023, LOC9660414, LOC9663061

Participating genes (6): LOC9633990, LOC9640023, LOC9643640, LOC9644294, LOC9660414, LOC9663061